Isopentenyl diphosphate biosynthesis via mevalonate pathway in Fregetta grallaria

Class: Isoprenoid biosynthesis. Proteins placed by automatic annotation (unreviewed entries).

Sub-pathway: isopentenyl diphosphate from (R)-mevalonate
Step 1 of 3: mevalonate kinase (EC 2.7.1.36). Genes: Mvk (FREGRA_R09418, A0A7L3Z9B6)
  (R)-mevalonate + ATP = (R)-5-phosphomevalonate + ADP + H(+) [RHEA:17065]

Not placed at a step:
Other members. Genes: Pmvk (FREGRA_R09421, A0A7L3ZCN4)
